# RNA biosynthesis > organelle machinery > RNA polymerase activities > plastid-encoded RNA polymerase (PEP) complex > essential co-factor components > component PAP5/TAC12

Organism: Sorghum bicolor
Source: MapMan bin assignment (PLAZA 5.0)

Genes assigned to this bin (1):
- LOC8072126 (protein PLASTID TRANSCRIPTIONALLY ACTIVE 12)

Identifier: 15.6.1.2.2.5
Parent bin: RNA biosynthesis > organelle machinery > RNA polymerase activities > plastid-encoded RNA polymerase (PEP) complex > essential co-factor components
